EMBL GEMs Buchnera aphidicola Aphis glycines BAg: Nucleotide Salvage Pathway
Organism: Buchnera aphidicola Aphis glycines BAg
55 reactions and 18 genes.
The model file names no subsystems; reactions are grouped by the subsystem or pathway that their identifiers have in BiGG, VMH, KEGG or MetaCyc, so a group may be only a fragment of its pathway.

- 2',3'-Cyclic UMP + H2O -> 3'-UMP + H+ in the periplasm. 2',3'-cyclic-nucleotide phosphodiesterase (UMP) (periplasm) (EC 3.1.4.16), no gene assigned.
- 2',3'-Cyclic CMP + H2O -> 3'-cmp + H+ in the periplasm. 2',3'-cyclic-nucleotide phosphodiesterase (CMP) (periplasm) (EC 3.1.4.16), no gene assigned.
- 2',3'-Cyclic AMP + H2O -> 3'-AMP + H+ in the periplasm. 2',3'-cyclic-nucleotide phosphodiesterase (AMP) (periplasm) (EC 3.1.4.16), no gene assigned.
- 2',3'-Cyclic GMP + H2O -> 3'-GMP + H+ in the periplasm. 2',3'-cyclic-nucleotide phosphodiesterase (GMP) (periplasm) (EC 3.1.4.16), no gene assigned.
- AMP + ATP <-> 2 ADP in the cytosol. Adenylate kinase (EC 2.7.4.3), encoded by WP_053940409.1.
- AMP + GTP <-> ADP + GDP in the cytosol. Adentylate kinase (GTP) (EC 2.7.4.4), encoded by WP_053940409.1.
- AMP + ITP <-> ADP + IDP in the cytosol. Adentylate kinase (ITP), encoded by WP_053940409.1.
- Adenosine + ATP -> ADP + AMP + H+ in the cytosol. Adenosine kinase (EC 2.7.1.74), encoded by WP_053940409.1.
- 2 ATP + H+ -> P1,P4-Bis(5'-adenosyl) tetraphosphate + Diphosphate in the cytosol. Ap4A synthetase (EC 2.7.7), encoded by WP_053940372.1.
- P1,P4-Bis(5'-adenosyl) tetraphosphate + H2O -> 2 ADP + 2 H+ in the cytosol. Ap4A hydrolase (EC 3.6.1.41), encoded by WP_053940118.1.
- Cytosine + H+ + H2O -> Ammonium + Uracil in the cytosol. Cytosine deaminase (EC 3.5.4.1), encoded by WP_053940217.1.
- Deoxyuridine + Phosphate <-> 2-Deoxy-D-ribose 1-phosphate + Uracil in the cytosol. Deoxyuridine phosphorylase (EC 2.4.2.4), encoded by WP_053940460.1.
- Deoxyadenosine + Phosphate <-> 2-Deoxy-D-ribose 1-phosphate + Adenine in the cytosol. Purine-nucleoside phosphorylase (Deoxyadenosine) (EC 2.4.2.1), encoded by WP_053940460.1.
- Deoxyguanosine + Phosphate <-> 2-Deoxy-D-ribose 1-phosphate + Guanine in the cytosol. Purine-nucleoside phosphorylase (Deoxyguanosine) (EC 2.4.2.4), encoded by WP_053940460.1.
- Deoxyinosine + Phosphate <-> 2-Deoxy-D-ribose 1-phosphate + Hypoxanthine in the cytosol. Purine-nucleoside phosphorylase (Deoxyinosine) (EC 2.4.2.4), encoded by WP_053940460.1.
- Hypoxanthine + 5-Phospho-alpha-D-ribose 1-diphosphate -> IMP + Diphosphate in the cytosol. Hypoxanthine phosphoribosyltransferase (Hypoxanthine) (EC 2.4.2.8), encoded by WP_053940168.1 or WP_053940213.1.
- H2O + IMP -> Inosine + Phosphate in the cytosol. 5'-nucleotidase (IMP) (EC 3.1.3.5), no gene assigned.
- Inosine + Phosphate <-> Hypoxanthine + Alpha-D-Ribose 1-phosphate in the cytosol. Purine-nucleoside phosphorylase (Inosine) (EC 2.4.2.15), encoded by WP_053940460.1.
- Adenosine + Phosphate <-> Adenine + Alpha-D-Ribose 1-phosphate in the cytosol. Purine-nucleoside phosphorylase (Adenosine) (EC 2.4.2.1), encoded by WP_053940460.1.
- Adenine + 5-Phospho-alpha-D-ribose 1-diphosphate -> AMP + Diphosphate in the cytosol. Adenine phosphoribosyltransferase (EC 2.4.2.8), no gene assigned.
- Guanosine + Phosphate <-> Guanine + Alpha-D-Ribose 1-phosphate in the cytosol. Purine-nucleoside phosphorylase (Guanosine) (EC 2.4.2.15), encoded by WP_053940460.1.
- Guanine + 5-Phospho-alpha-D-ribose 1-diphosphate -> GMP + Diphosphate in the cytosol. Guanine phosphoribosyltransferase (EC 2.4.2.8), encoded by WP_053940168.1 or WP_053940213.1.
- ATP + GMP <-> ADP + GDP in the cytosol. Guanylate kinase (GMP:ATP) (EC 2.7.4.8), encoded by WP_053940369.1.
- Phosphate + Xanthosine <-> Alpha-D-Ribose 1-phosphate + Xanthine in the cytosol. Purine-nucleoside phosphorylase (Xanthosine) (EC 2.4.2.1), encoded by WP_053940460.1.
- ATP + CMP <-> ADP + CDP in the cytosol. Cytidylate kinase (CMP) (EC 2.7.4.25), encoded by WP_053940265.1.
- ATP + CDP <-> ADP + CTP in the cytosol. Nucleoside-diphosphate kinase (ATP:CDP) (EC 2.7.4.6), encoded by WP_053940409.1.
- CTP + Flavodoxin (reduced) - obsolete -> DCTP + H2O + Flavodoxin (oxidized) - obsolete in the cytosol. Ribonucleoside-triphosphate reductase (CTP) (flavodoxin), no gene assigned.
- DCTP + H+ + H2O -> DUTP + Ammonium in the cytosol. DCTP deaminase (EC 3.5.4.13), encoded by WP_053940088.1.
- DUTP + H2O -> DUMP + H+ + Diphosphate in the cytosol. DUTP diphosphatase (EC 3.6.1.23), encoded by WP_053940475.1.
- DUMP + 5,10-Methylenetetrahydrofolate -> 7,8-Dihydrofolate + DTMP in the cytosol. Thymidylate synthase (EC 2.1.1.45), encoded by WP_053940374.1.
- ATP + DTMP <-> ADP + DTDP in the cytosol. DTMP kinase (EC 2.7.4.9), encoded by WP_053940301.1.
- ATP + DTDP <-> ADP + DTTP in the cytosol. Nucleoside-diphosphate kinase (ATP:dTDP) (EC 2.7.4.6), encoded by WP_053940409.1.
- ATP + DUMP <-> ADP + DUDP in the cytosol. Uridylate kinase (dUMP) (EC 2.7.4.9), encoded by WP_053940199.1.
- ATP + DUDP <-> ADP + DUTP in the cytosol. Nucleoside-diphosphate kinase (ATP:dUDP) (EC 2.7.4.6), encoded by WP_053940409.1.
- ATP + DCDP <-> ADP + DCTP in the cytosol. Nucleoside-diphosphate kinase (ATP:dCDP) (EC 2.7.4.6), encoded by WP_053940409.1.
- CDP + Reduced thioredoxin -> DCDP + H2O + Oxidized thioredoxin in the cytosol. Ribonucleoside-diphosphate reductase (CDP) (EC 1.17.4.1), encoded by WP_053940504.1 or (WP_053940152.1 and WP_053940153.1) or (WP_053940152.1 and WP_053940153.1 and WP_053940504.1).
- ATP + DCMP <-> ADP + DCDP in the cytosol. Cytidylate kinase (dCMP) (EC 2.7.4.25), encoded by WP_053940265.1.
- ATP + DAMP <-> ADP + DADP in the cytosol. Deoxyadenylate kinase (EC 2.7.4.3), encoded by WP_053940048.1 or WP_053940409.1.
- ATP + DADP <-> ADP + DATP in the cytosol. Nucleoside-diphosphate kinase (ATP:dADP) (EC 2.7.4.6), encoded by WP_053940409.1.
- ATP + DGMP <-> ADP + DGDP in the cytosol. Deoxyguanylate kinase (dGMP:ATP) (EC 2.7.4.8), encoded by WP_053940369.1.
- ATP + DGDP <-> ADP + DGTP in the cytosol. Nucleoside-diphosphate kinase (ATP:dGDP) (EC 2.7.4.6), encoded by WP_053940409.1.
- ATP + Deoxyuridine -> ADP + DUMP + H+ in the cytosol. Deoxyuridine kinase (ATP:Deoxyuridine) (EC 2.7.1.21), no gene assigned.
- ATP + Guanosine -> ADP + GMP + H+ in the cytosol. Guanosine kinase (EC 2.7.1.73), no gene assigned.
- ATP + GDP <-> ADP + GTP in the cytosol. Nucleoside-diphosphate kinase (ATP:GDP) (EC 2.7.4.6), encoded by WP_053940409.1.
- ATP + UDP <-> ADP + UTP in the cytosol. Nucleoside-diphosphate kinase (ATP:UDP) (EC 2.7.4.6), encoded by WP_053940409.1.
- ATP + H+ + Nicotinate D-ribonucleotide <-> Deamino-NAD+ + Diphosphate in the cytosol. Nicotinate-nucleotide adenylyltransferase (EC 2.7.7.18), no gene assigned.
- CMP + H2O -> Cytidine + Phosphate in the periplasm. 5'-nucleotidase (CMP) (EC 3.1.3.91), no gene assigned.
- DGMP + H2O -> Deoxyguanosine + Phosphate in the periplasm. 5'-nucleotidase (dGMP) (EC 3.1.3.89), no gene assigned.
- GMP + H2O -> Guanosine + Phosphate in the periplasm. 5'-nucleotidase (GMP) (EC 3.1.3.5), no gene assigned.
- GTP + H2O -> GDP + H+ + Phosphate in the periplasm. Nucleoside-triphosphatase (GTP) (periplasm) (EC 3.6.5.6), no gene assigned.
- ADP + Reduced thioredoxin -> DADP + H2O + Oxidized thioredoxin in the cytosol. Ribonucleoside-diphosphate reductase (ADP) (EC 1.17.4.1), encoded by WP_053940504.1 or (WP_053940152.1 and WP_053940153.1) or (WP_053940152.1 and WP_053940153.1 and WP_053940504.1).
- GDP + Reduced thioredoxin -> DGDP + H2O + Oxidized thioredoxin in the cytosol. Ribonucleoside-diphosphate reductase (GDP) (EC 1.17.4.1), encoded by WP_053940504.1 or (WP_053940152.1 and WP_053940153.1) or (WP_053940152.1 and WP_053940153.1 and WP_053940504.1).
- Reduced thioredoxin + UDP -> DUDP + H2O + Oxidized thioredoxin in the cytosol. Ribonucleoside-diphosphate reductase (UDP) (EC 1.17.4.1), encoded by WP_053940504.1 or (WP_053940152.1 and WP_053940153.1) or (WP_053940152.1 and WP_053940153.1 and WP_053940504.1).
- ATP + Thymidine -> ADP + DTMP + H+ in the cytosol. Thymidine kinase (ATP:thymidine) (EC 2.7.1.21), no gene assigned.
- ATP + UMP <-> ADP + UDP in the cytosol. UMP kinase (EC 2.7.4.4), encoded by WP_053940199.1 or WP_053940265.1.